1-deoxy-D-xylulose 5-phosphate biosynthesis in Streptomyces qaidamensis

Class: Metabolic intermediate biosynthesis. Proteins placed by automatic annotation (unreviewed entries).

Sub-pathway: 1-deoxy-D-xylulose 5-phosphate from D-glyceraldehyde 3-phosphate and pyruvate
Step 1 of 1: 1-deoxy-D-xylulose-5-phosphate synthase (EC 2.2.1.7). Genes: dxs (A4E84_30835, A0A143C961), dxs (A4E84_34790, A0A143C9V0)
  D-glyceraldehyde 3-phosphate + pyruvate + H(+) = 1-deoxy-D-xylulose 5-phosphate + CO2 [RHEA:12605]
